Organism: Psychromicrobium lacuslunae IHBB 11108, genome GCF_000950575.1 (Actinomycetota); 4 of 7 orthologous groups of one pathway present.

- Dcd, dCTP deaminase (COG0717; EC 3.5.4.13): UM93_RS11910 (WP_045075805.1, 191 aa)
- Dut, dUTP pyrophosphatase (dUTPase) (COG0756; EC 3.6.1.23): UM93_RS03210 (WP_234399371.1, 161 aa)
- ThyA, Thymidylate synthase (COG0207; EC 2.1.1.45): UM93_RS10065 (WP_082057090.1, 286 aa)
- Tmk, Thymidylate kinase (COG0125; EC 2.7.4.9): UM93_RS15935 (WP_234399332.1, 216 aa)
Not found in this genome: NrdD (COG1328), Dut2 (COG4508), ThyX (COG1351)

Pathway or system: Thymidylate biosynthesis.
